Organism: Cystobacter fuscus DSM 52655, genome GCF_002305875.1 (Myxococcota); 3 of 7 orthologous groups of one pathway present.

- Dut, dUTP pyrophosphatase (dUTPase) (COG0756; EC 3.6.1.23): CYFUS_RS39085 (WP_095989821.1, 151 aa)
- ThyA, Thymidylate synthase (COG0207; EC 2.1.1.45): CYFUS_RS41940 (WP_095990314.1, 264 aa)
- Tmk, Thymidylate kinase (COG0125; EC 2.7.4.9): CYFUS_RS11960 (WP_095985339.1, 561 aa), CYFUS_RS14585 (WP_095985781.1, 568 aa), CYFUS_RS21675 (WP_095992151.1, 221 aa)
Not found in this genome: NrdD (COG1328), Dcd (COG0717), Dut2 (COG4508), ThyX (COG1351)

Pathway or system: Thymidylate biosynthesis.
